Hypericibacter-adhaerens (paromita98/RECONSTRUCTION-OF-GENOME-SCALE-METABOLIC-MODEL): chitin degradation to ethanol
Organism: Hypericibacter adhaerens
6 reactions and 8 genes.

reaction | equation | compartment | EC | gene rule | PMID
oxaloacetate carboxy-lyase (pyruvate-forming) | H+ + Oxaloacetate → CO2 + Pyruvate | cytosol | 1.1.1.40 | NZ_CP042582_1_2116166_2117368 or NZ_CP042582_1_4633304_4632132 or NZ_CP042582_1_5497400_5498599 | -
Acetate:CoA ligase (AMP-forming) | ATP + CoA + Acetate → PPi + H+ + AMP + Acetyl-CoA | cytosol | 6.2.1.1 | NZ_CP042582_1_4419776_4417920 or NZ_CP042582_1_5473348_5471387 or NZ_CP042582_1_5735151_5733220 | -
acetyl-CoA:glyoxylate C-acetyltransferase (thioester-hydrolysing, carboxymethyl-forming) | H2O + Glyoxalate + Acetyl-CoA → H+ + CoA + L-Malate | cytosol | 2.3.3.9, 4.1.3.2 | - | -
(S)-malate:NAD+ oxidoreductase (decarboxylating) | NAD + L-Malate → CO2 + Pyruvate + NADH | cytosol | 1.1.1.38 | NZ_CP042582_1_2116202_2117374 or NZ_CP042582_1_4633304_4632132 or NZ_CP042582_1_5497379_5498635 | -
ATP:acetate adenylyltransferase | ATP + Acetate → PPi + Acetyl adenylate | cytosol | 6.2.1.1 | NZ_CP042582_1_4419776_4417920 or NZ_CP042582_1_5473348_5471387 or NZ_CP042582_1_5735151_5733220 | -
acetyl adenylate:CoA acetyltransferase | CoA + Acetyl adenylate → H+ + AMP + Acetyl-CoA | cytosol | 6.2.1.1 | NZ_CP042582_1_4419776_4417920 or NZ_CP042582_1_5473348_5471387 or NZ_CP042582_1_5735151_5733220 | -

Genes: NZ_CP042582_1_2116202_2117374, NZ_CP042582_1_4633304_4632132, NZ_CP042582_1_5497379_5498635, NZ_CP042582_1_2116166_2117368, NZ_CP042582_1_5497400_5498599, NZ_CP042582_1_4419776_4417920, NZ_CP042582_1_5473348_5471387, NZ_CP042582_1_5735151_5733220